Reactions with no subsystem in Henningerozyma blattae (part 11 of 19)
Subsystem of ecModel_batch_improved (Yeast-Species-GEMs, ec_Tetrapisispora_blattae_GEM), a genome-scale metabolic model of Henningerozyma blattae. It holds 3507 reactions and 612 genes.

1915. draw_prot_I2H752
   50.4413 prot_pool → prot_I2H752  (cytoplasm)
   Genes: I2H752_TETBL

1916. draw_prot_I2H769
   112.24 prot_pool → prot_I2H769  (cytoplasm)
   Genes: I2H769_TETBL

1917. draw_prot_I2H774
   55.1739 prot_pool → prot_I2H774  (cytoplasm)
   Genes: I2H774_TETBL

1918. draw_prot_I2H782
   35.1596 prot_pool → prot_I2H782  (cytoplasm)
   Genes: I2H782_TETBL

1919. draw_prot_I2H784
   43.9537 prot_pool → prot_I2H784  (cytoplasm)
   Genes: I2H784_TETBL

1920. draw_prot_I2H7A1
   54.9165 prot_pool → prot_I2H7A1  (cytoplasm)
   Genes: I2H7A1_TETBL

1921. draw_prot_I2H7A6
   40.4091 prot_pool → prot_I2H7A6  (cytoplasm)
   Genes: I2H7A6_TETBL

1922. draw_prot_I2H7C5
   52.2758 prot_pool → prot_I2H7C5  (cytoplasm)
   Genes: I2H7C5_TETBL

1923. draw_prot_I2H7E2
   52.0574 prot_pool → prot_I2H7E2  (cytoplasm)
   Genes: I2H7E2_TETBL

1924. draw_prot_I2H7H7
   20.766 prot_pool → prot_I2H7H7  (cytoplasm)
   Genes: I2H7H7_TETBL

1925. draw_prot_I2H7L3
   34.8974 prot_pool → prot_I2H7L3  (cytoplasm)
   Genes: I2H7L3_TETBL

1926. draw_prot_I2H7L4
   34.8471 prot_pool → prot_I2H7L4  (cytoplasm)
   Genes: I2H7L4_TETBL

1927. draw_prot_I2H7L8
   38.3109 prot_pool → prot_I2H7L8  (cytoplasm)
   Genes: I2H7L8_TETBL

1928. draw_prot_I2H7M2
   103.949 prot_pool → prot_I2H7M2  (cytoplasm)
   Genes: I2H7M2_TETBL

1929. draw_prot_I2H7M7
   42.8441 prot_pool → prot_I2H7M7  (cytoplasm)
   Genes: I2H7M7_TETBL

1930. draw_prot_I2H7N6
   21.7649 prot_pool → prot_I2H7N6  (cytoplasm)
   Genes: I2H7N6_TETBL

1931. draw_prot_I2H7N9
   44.8128 prot_pool → prot_I2H7N9  (cytoplasm)
   Genes: I2H7N9_TETBL

1932. draw_prot_I2H7P1
   75.6102 prot_pool → prot_I2H7P1  (cytoplasm)
   Genes: I2H7P1_TETBL

1933. draw_prot_I2H7Q0
   62.695 prot_pool → prot_I2H7Q0  (cytoplasm)
   Genes: I2H7Q0_TETBL

1934. draw_prot_I2H7R0
   49.2702 prot_pool → prot_I2H7R0  (cytoplasm)
   Genes: I2H7R0_TETBL

1935. draw_prot_I2H7S0
   19.0386 prot_pool → prot_I2H7S0  (cytoplasm)
   Genes: I2H7S0_TETBL

1936. draw_prot_I2H7T3
   74.1941 prot_pool → prot_I2H7T3  (cytoplasm)
   Genes: I2H7T3_TETBL

1937. draw_prot_I2H7U8
   34.6329 prot_pool → prot_I2H7U8  (cytoplasm)
   Genes: I2H7U8_TETBL

1938. draw_prot_I2H7Z2
   45.5347 prot_pool → prot_I2H7Z2  (cytoplasm)
   Genes: I2H7Z2_TETBL

1939. draw_prot_I2H800
   46.2413 prot_pool → prot_I2H800  (cytoplasm)
   Genes: I2H800_TETBL

1940. draw_prot_I2H801
   40.8068 prot_pool → prot_I2H801  (cytoplasm)
   Genes: I2H801_TETBL

1941. draw_prot_I2H804
   168.857 prot_pool → prot_I2H804  (cytoplasm)
   Genes: I2H804_TETBL

1942. draw_prot_I2H827
   35.8117 prot_pool → prot_I2H827  (cytoplasm)
   Genes: I2H827_TETBL

1943. draw_prot_I2H850
   39.3193 prot_pool → prot_I2H850  (cytoplasm)
   Genes: I2H850_TETBL

1944. draw_prot_I2H880
   201.854 prot_pool → prot_I2H880  (cytoplasm)
   Genes: I2H880_TETBL

1945. draw_prot_I2H8A0
   44.6153 prot_pool → prot_I2H8A0  (cytoplasm)
   Genes: I2H8A0_TETBL

1946. draw_prot_I2H8B4
   63.1833 prot_pool → prot_I2H8B4  (cytoplasm)
   Genes: I2H8B4_TETBL

1947. draw_prot_I2H8C9
   16.4409 prot_pool → prot_I2H8C9  (cytoplasm)
   Genes: I2H8C9_TETBL

1948. draw_prot_I2H8E4
   61.3807 prot_pool → prot_I2H8E4  (cytoplasm)
   Genes: I2H8E4_TETBL

1949. draw_prot_I2H8E6
   27.0176 prot_pool → prot_I2H8E6  (cytoplasm)
   Genes: I2H8E6_TETBL

1950. draw_prot_I2H8F7
   51.7312 prot_pool → prot_I2H8F7  (cytoplasm)
   Genes: I2H8F7_TETBL

1951. draw_prot_I2H8G4
   53.8055 prot_pool → prot_I2H8G4  (cytoplasm)
   Genes: I2H8G4_TETBL

1952. draw_prot_I2H8L5
   18.8596 prot_pool → prot_I2H8L5  (cytoplasm)
   Genes: I2H8L5_TETBL

1953. draw_prot_I2H8M5
   47.3931 prot_pool → prot_I2H8M5  (cytoplasm)
   Genes: I2H8M5_TETBL

1954. draw_prot_I2H8P2
   41.8675 prot_pool → prot_I2H8P2  (cytoplasm)
   Genes: I2H8P2_TETBL

1955. draw_prot_I2H8Q5
   157.593 prot_pool → prot_I2H8Q5  (cytoplasm)
   Genes: I2H8Q5_TETBL

1956. draw_prot_I2H8Q6
   61.5749 prot_pool → prot_I2H8Q6  (cytoplasm)
   Genes: I2H8Q6_TETBL

1957. draw_prot_I2H8R1
   47.2358 prot_pool → prot_I2H8R1  (cytoplasm)
   Genes: I2H8R1_TETBL

1958. draw_prot_I2H8S2
   40.4531 prot_pool → prot_I2H8S2  (cytoplasm)
   Genes: I2H8S2_TETBL

1959. draw_prot_I2H8S6
   50.6067 prot_pool → prot_I2H8S6  (cytoplasm)
   Genes: I2H8S6_TETBL

1960. draw_prot_I2H8U0
   33.7801 prot_pool → prot_I2H8U0  (cytoplasm)
   Genes: I2H8U0_TETBL

1961. draw_prot_I2H8U8
   78.2749 prot_pool → prot_I2H8U8  (cytoplasm)
   Genes: I2H8U8_TETBL

1962. draw_prot_I2H8W1
   57.7043 prot_pool → prot_I2H8W1  (cytoplasm)
   Genes: I2H8W1_TETBL

1963. draw_prot_I2H8W8
   129.12 prot_pool → prot_I2H8W8  (cytoplasm)
   Genes: I2H8W8_TETBL

1964. draw_prot_I2H8X9
   42.2235 prot_pool → prot_I2H8X9  (cytoplasm)
   Genes: I2H8X9_TETBL

1965. draw_prot_I2H8Y8
   168.82 prot_pool → prot_I2H8Y8  (cytoplasm)
   Genes: I2H8Y8_TETBL

1966. draw_prot_I2H910
   26.69 prot_pool → prot_I2H910  (cytoplasm)
   Genes: I2H910_TETBL

1967. draw_prot_I2H911
   29.6397 prot_pool → prot_I2H911  (cytoplasm)
   Genes: I2H911_TETBL

1968. draw_prot_I2H967
   24.548 prot_pool → prot_I2H967  (cytoplasm)
   Genes: I2H967_TETBL

1969. draw_prot_I2H970
   20.4468 prot_pool → prot_I2H970  (cytoplasm)
   Genes: I2H970_TETBL

1970. draw_prot_I2H972
   11.0776 prot_pool → prot_I2H972  (cytoplasm)
   Genes: I2H972_TETBL

1971. draw_prot_I2H980
   42.8978 prot_pool → prot_I2H980  (cytoplasm)
   Genes: I2H980_TETBL

1972. draw_prot_I2H9B2
   145.64 prot_pool → prot_I2H9B2  (cytoplasm)
   Genes: I2H9B2_TETBL

1973. draw_prot_I2H9B5
   235.268 prot_pool → prot_I2H9B5  (cytoplasm)
   Genes: I2H9B5_TETBL

1974. draw_prot_I2H9C4
   104.393 prot_pool → prot_I2H9C4  (cytoplasm)
   Genes: I2H9C4_TETBL

1975. draw_prot_I2H9F5
   53.4147 prot_pool → prot_I2H9F5  (cytoplasm)
   Genes: I2H9F5_TETBL

1976. draw_prot_I2H9G1
   29.6202 prot_pool → prot_I2H9G1  (cytoplasm)
   Genes: I2H9G1_TETBL

1977. draw_prot_I2H9I6
   28.9779 prot_pool → prot_I2H9I6  (cytoplasm)
   Genes: I2H9I6_TETBL

1978. draw_prot_I2H9K6
   85.0597 prot_pool → prot_I2H9K6  (cytoplasm)
   Genes: I2H9K6_TETBL

1979. draw_prot_I2H9K9
   37.3961 prot_pool → prot_I2H9K9  (cytoplasm)
   Genes: I2H9K9_TETBL

1980. draw_prot_I2H9M4
   55.6419 prot_pool → prot_I2H9M4  (cytoplasm)
   Genes: I2H9M4_TETBL

1981. draw_prot_I2H9Q0
   85.9724 prot_pool → prot_I2H9Q0  (cytoplasm)
   Genes: I2H9Q0_TETBL

1982. draw_prot_I2H9Q9
   32.6585 prot_pool → prot_I2H9Q9  (cytoplasm)
   Genes: I2H9Q9_TETBL

1983. draw_prot_I2H9R8
   41.0539 prot_pool → prot_I2H9R8  (cytoplasm)
   Genes: I2H9R8_TETBL

1984. draw_prot_I2H9S9
   99.0755 prot_pool → prot_I2H9S9  (cytoplasm)
   Genes: I2H9S9_TETBL

1985. draw_prot_I2H9U0
   132.839 prot_pool → prot_I2H9U0  (cytoplasm)
   Genes: I2H9U0_TETBL

1986. draw_prot_I2H9U7
   29.6317 prot_pool → prot_I2H9U7  (cytoplasm)
   Genes: I2H9U7_TETBL

1987. draw_prot_I2H9V0
   16.0375 prot_pool → prot_I2H9V0  (cytoplasm)
   Genes: I2H9V0_TETBL

1988. ADP-ribose 2,3-cyclic phosphodiesterase, EC 3.1.4.37
   2',3'-cyclic AMP + H+ + H2O → adenosine 2'-phosphate  (cytoplasm)
   Genes: I2GZR6_TETBL

1989. alkaline phosphatase, EC 3.1.3.-
   adenosine 2'-phosphate + H2O → adenosine + phosphate  (cytoplasm)
   Note: NOTES: added after the Biolog update (PR #149); rhea:37343;adenosine 2'-phosphate_P Source

1990. Adenosine- 2'-Monophosphate transport in via proton symport (reversible)
   adenosine 2'-phosphate [cytoplasm] + H+ [cytoplasm] → H+ [extracellular] + adenosine 2'-phosphate [extracellular]
   Note: NOTES: added after the Biolog update (PR #149); seed:rxn05721;CMP_P Source

1991. Adenosine- 2'-Monophosphate transport in via proton symport
   H+ [extracellular] + adenosine 2'-phosphate [extracellular] → adenosine 2'-phosphate [cytoplasm] + H+ [cytoplasm]
   Note: NOTES: added after the Biolog update (PR #149); seed:rxn05721;CMP_P Source

1992. ceramide-1 hydroxylase (24C), EC 1.-.-.-
   ceramide-1 (C24) + H+ + NADPH + oxygen → ceramide-2' (C24) + H2O + NADP(+)  (endoplasmic reticulum)
   Genes: I2H366_TETBL

1993. ceramide-2' (sphinganine:n-C24:0OH) transport
   ceramide-2' (C24) [endoplasmic reticulum] → ceramide-2' (C24) [Golgi]

1994. IPC synthase (PI (1-16:0, 2-16:1) ceramide-2' (C24)), EC 2.-.-.-
   ceramide-2' (C24) [Golgi] + 1-phosphatidyl-1D-myo-inositol (1-16:0, 2-16:1) [Golgi membrane] → inositol-P-ceramide B' (C24) [Golgi] + diglyceride (1-16:0, 2-16:1) [Golgi membrane]
   Genes: I2H6Z1_TETBL and I2H3P8_TETBL

1995. inositol-P-ceramide B' (C24) [Golgi] SLIME rxn
   inositol-P-ceramide B' (C24) [Golgi] → 0.910264 inositol-P-ceramide backbone [Golgi] + 0.284483 C18:0 chain [cytoplasm] + 0.368644 C24:0 chain [cytoplasm]
   Note: NOTES: pseudo-reaction part of the SLIMEr formalism (PR #112); units in mg/gDWh

1996. inositol-P-ceramide transport
   inositol-P-ceramide backbone [Golgi] → inositol-P-ceramide backbone [cytoplasm]
   Note: NOTES: pseudo-reaction part of the SLIMEr formalism (PR #112); units in mg/gDWh

1997. IPC transport
   inositol-P-ceramide B' (C24) [Golgi] → inositol-P-ceramide B' (C24) [endoplasmic reticulum]

1998. IPC transport (reversible)
   inositol-P-ceramide B' (C24) [endoplasmic reticulum] → inositol-P-ceramide B' (C24) [Golgi]

1999. IPC synthase (PI (1-16:1, 2-16:1) ceramide-2' (C24)), EC 2.-.-.-
   ceramide-2' (C24) [Golgi] + 1-phosphatidyl-1D-myo-inositol (1-16:1, 2-16:1) [Golgi membrane] → inositol-P-ceramide B' (C24) [Golgi] + diglyceride (1-16:1, 2-16:1) [Golgi membrane]
   Genes: I2H6Z1_TETBL and I2H3P8_TETBL

2000. IPC synthase (PI (1-18:0, 2-16:1) ceramide-2' (C24)), EC 2.-.-.-
   ceramide-2' (C24) [Golgi] + 1-phosphatidyl-1D-myo-inositol (1-18:0, 2-16:1) [Golgi membrane] → inositol-P-ceramide B' (C24) [Golgi] + diglyceride (1-18:0, 2-16:1) [Golgi membrane]
   Genes: I2H6Z1_TETBL and I2H3P8_TETBL

2001. IPC synthase (PI (1-18:1, 2-16:1) ceramide-2' (C24)), EC 2.-.-.-
   ceramide-2' (C24) [Golgi] + 1-phosphatidyl-1D-myo-inositol (1-18:1, 2-16:1) [Golgi membrane] → inositol-P-ceramide B' (C24) [Golgi] + diglyceride (1-18:1, 2-16:1) [Golgi membrane]
   Genes: I2H6Z1_TETBL and I2H3P8_TETBL

2002. IPC synthase (PI (1-16:0, 2-18:1) ceramide-2' (C24)), EC 2.-.-.-
   ceramide-2' (C24) [Golgi] + 1-phosphatidyl-1D-myo-inositol (1-16:0, 2-18:1) [Golgi membrane] → inositol-P-ceramide B' (C24) [Golgi] + diglyceride (1-16:0, 2-18:1) [Golgi membrane]
   Genes: I2H6Z1_TETBL and I2H3P8_TETBL

2003. IPC synthase (PI (1-16:1, 2-18:1) ceramide-2' (C24)), EC 2.-.-.-
   ceramide-2' (C24) [Golgi] + 1-phosphatidyl-1D-myo-inositol (1-16:1, 2-18:1) [Golgi membrane] → inositol-P-ceramide B' (C24) [Golgi] + diglyceride (1-16:1, 2-18:1) [Golgi membrane]
   Genes: I2H6Z1_TETBL and I2H3P8_TETBL

2004. IPC synthase (PI (1-18:0, 2-18:1) ceramide-2' (C24)), EC 2.-.-.-
   ceramide-2' (C24) [Golgi] + 1-phosphatidyl-1D-myo-inositol (1-18:0, 2-18:1) [Golgi membrane] → inositol-P-ceramide B' (C24) [Golgi] + diglyceride (1-18:0, 2-18:1) [Golgi membrane]
   Genes: I2H6Z1_TETBL and I2H3P8_TETBL

2005. IPC synthase (PI (1-18:1, 2-18:1) ceramide-2' (C24)), EC 2.-.-.-
   ceramide-2' (C24) [Golgi] + 1-phosphatidyl-1D-myo-inositol (1-18:1, 2-18:1) [Golgi membrane] → inositol-P-ceramide B' (C24) [Golgi] + diglyceride (1-18:1, 2-18:1) [Golgi membrane]
   Genes: I2H6Z1_TETBL and I2H3P8_TETBL

2006. ceramide-2' (C24) [Golgi] SLIME rxn
   ceramide-2' (C24) [Golgi] → 0.668141 ceramide backbone [Golgi] + 0.284483 C18:0 chain [cytoplasm] + 0.368644 C24:0 chain [cytoplasm]
   Note: NOTES: pseudo-reaction part of the SLIMEr formalism (PR #112); units in mg/gDWh

2007. ceramide transport
   ceramide backbone [Golgi] → ceramide backbone [cytoplasm]
   Note: NOTES: pseudo-reaction part of the SLIMEr formalism (PR #112); units in mg/gDWh

2008. ceramide-2' (sphinganine:n-C24:0OH) transport (reversible)
   ceramide-2' (C24) [Golgi] → ceramide-2' (C24) [endoplasmic reticulum]

2009. ceramide-1 hydroxylase (26C), EC 1.-.-.-
   ceramide-1 (C26) + H+ + NADPH + oxygen → ceramide-2' (C26) + H2O + NADP(+)  (endoplasmic reticulum)
   Genes: I2H366_TETBL

2010. ceramide-2' (sphinganine:n-C26:0OH) transport
   ceramide-2' (C26) [endoplasmic reticulum] → ceramide-2' (C26) [Golgi]

2011. IPC synthase (PI (1-16:0, 2-16:1) ceramide-2' (C26)), EC 2.-.-.-
   ceramide-2' (C26) [Golgi] + 1-phosphatidyl-1D-myo-inositol (1-16:0, 2-16:1) [Golgi membrane] → inositol-P-ceramide B' (C26) [Golgi] + diglyceride (1-16:0, 2-16:1) [Golgi membrane]
   Genes: I2H6Z1_TETBL and I2H3P8_TETBL

2012. inositol-P-ceramide B' (C26) [Golgi] SLIME rxn
   inositol-P-ceramide B' (C26) [Golgi] → 0.938317 inositol-P-ceramide backbone [Golgi] + 0.284483 C18:0 chain [cytoplasm] + 0.396698 C26:0 chain [cytoplasm]
   Note: NOTES: pseudo-reaction part of the SLIMEr formalism (PR #112); units in mg/gDWh

2013. IPC transport
   inositol-P-ceramide B' (C26) [Golgi] → inositol-P-ceramide B' (C26) [endoplasmic reticulum]

2014. IPC transport (reversible)
   inositol-P-ceramide B' (C26) [endoplasmic reticulum] → inositol-P-ceramide B' (C26) [Golgi]

2015. IPC synthase (PI (1-16:1, 2-16:1) ceramide-2' (C26)), EC 2.-.-.-
   ceramide-2' (C26) [Golgi] + 1-phosphatidyl-1D-myo-inositol (1-16:1, 2-16:1) [Golgi membrane] → inositol-P-ceramide B' (C26) [Golgi] + diglyceride (1-16:1, 2-16:1) [Golgi membrane]
   Genes: I2H6Z1_TETBL and I2H3P8_TETBL

2016. IPC synthase (PI (1-18:0, 2-16:1) ceramide-2' (C26)), EC 2.-.-.-
   ceramide-2' (C26) [Golgi] + 1-phosphatidyl-1D-myo-inositol (1-18:0, 2-16:1) [Golgi membrane] → inositol-P-ceramide B' (C26) [Golgi] + diglyceride (1-18:0, 2-16:1) [Golgi membrane]
   Genes: I2H6Z1_TETBL and I2H3P8_TETBL

2017. IPC synthase (PI (1-18:1, 2-16:1) ceramide-2' (C26)), EC 2.-.-.-
   ceramide-2' (C26) [Golgi] + 1-phosphatidyl-1D-myo-inositol (1-18:1, 2-16:1) [Golgi membrane] → inositol-P-ceramide B' (C26) [Golgi] + diglyceride (1-18:1, 2-16:1) [Golgi membrane]
   Genes: I2H6Z1_TETBL and I2H3P8_TETBL

2018. IPC synthase (PI (1-16:0, 2-18:1) ceramide-2' (C26)), EC 2.-.-.-
   ceramide-2' (C26) [Golgi] + 1-phosphatidyl-1D-myo-inositol (1-16:0, 2-18:1) [Golgi membrane] → inositol-P-ceramide B' (C26) [Golgi] + diglyceride (1-16:0, 2-18:1) [Golgi membrane]
   Genes: I2H6Z1_TETBL and I2H3P8_TETBL

2019. IPC synthase (PI (1-16:1, 2-18:1) ceramide-2' (C26)), EC 2.-.-.-
   ceramide-2' (C26) [Golgi] + 1-phosphatidyl-1D-myo-inositol (1-16:1, 2-18:1) [Golgi membrane] → inositol-P-ceramide B' (C26) [Golgi] + diglyceride (1-16:1, 2-18:1) [Golgi membrane]
   Genes: I2H6Z1_TETBL and I2H3P8_TETBL

2020. IPC synthase (PI (1-18:0, 2-18:1) ceramide-2' (C26)), EC 2.-.-.-
   ceramide-2' (C26) [Golgi] + 1-phosphatidyl-1D-myo-inositol (1-18:0, 2-18:1) [Golgi membrane] → inositol-P-ceramide B' (C26) [Golgi] + diglyceride (1-18:0, 2-18:1) [Golgi membrane]
   Genes: I2H6Z1_TETBL and I2H3P8_TETBL

2021. IPC synthase (PI (1-18:1, 2-18:1) ceramide-2' (C26)), EC 2.-.-.-
   ceramide-2' (C26) [Golgi] + 1-phosphatidyl-1D-myo-inositol (1-18:1, 2-18:1) [Golgi membrane] → inositol-P-ceramide B' (C26) [Golgi] + diglyceride (1-18:1, 2-18:1) [Golgi membrane]
   Genes: I2H6Z1_TETBL and I2H3P8_TETBL

2022. ceramide-2' (C26) [Golgi] SLIME rxn
   ceramide-2' (C26) [Golgi] → 0.696195 ceramide backbone [Golgi] + 0.284483 C18:0 chain [cytoplasm] + 0.396698 C26:0 chain [cytoplasm]
   Note: NOTES: pseudo-reaction part of the SLIMEr formalism (PR #112); units in mg/gDWh

2023. ceramide-2' (sphinganine:n-C26:0OH) transport (reversible)
   ceramide-2' (C26) [Golgi] → ceramide-2' (C26) [endoplasmic reticulum]

2024. ceramide-3 synthase (24C), EC 1.-.-.-
   ceramide-2 (C24) + H+ + NADPH + oxygen → ceramide-3 (C24) + H2O + NADP(+)  (endoplasmic reticulum)
   Genes: I2H366_TETBL

2025. ceramide-4 synthase (24C), EC 1.-.-.-
   ceramide-3 (C24) + H+ + NADPH + oxygen → ceramide-4 (C24) + H2O + NADP(+)  (endoplasmic reticulum)
   Genes: I2H366_TETBL

2026. ceramide transport (reversible)
   ceramide-4 (C24) [endoplasmic reticulum] → ceramide-4 (C24) [Golgi]

2027. IPC synthase (PI (1-16:0, 2-16:1) ceramide-4 (C24)), EC 2.-.-.-
   ceramide-4 (C24) [Golgi] + 1-phosphatidyl-1D-myo-inositol (1-16:0, 2-16:1) [Golgi membrane] → inositol-P-ceramide D (C24) [Golgi] + diglyceride (1-16:0, 2-16:1) [Golgi membrane]
   Genes: I2H6Z1_TETBL and I2H3P8_TETBL

2028. inositol-P-ceramide D (C24) [Golgi] SLIME rxn
   inositol-P-ceramide D (C24) [Golgi] → 0.942262 inositol-P-ceramide backbone [Golgi] + 0.284483 C18:0 chain [cytoplasm] + 0.368644 C24:0 chain [cytoplasm]
   Note: NOTES: pseudo-reaction part of the SLIMEr formalism (PR #112); units in mg/gDWh

2029. IPC transport
   inositol-P-ceramide D (C24) [Golgi] → inositol-P-ceramide D (C24) [endoplasmic reticulum]

2030. IPC transport (reversible)
   inositol-P-ceramide D (C24) [endoplasmic reticulum] → inositol-P-ceramide D (C24) [Golgi]

2031. IPC synthase (PI (1-16:1, 2-16:1) ceramide-4 (C24)), EC 2.-.-.-
   ceramide-4 (C24) [Golgi] + 1-phosphatidyl-1D-myo-inositol (1-16:1, 2-16:1) [Golgi membrane] → inositol-P-ceramide D (C24) [Golgi] + diglyceride (1-16:1, 2-16:1) [Golgi membrane]
   Genes: I2H6Z1_TETBL and I2H3P8_TETBL

2032. IPC synthase (PI (1-18:0, 2-16:1) ceramide-4 (C24)), EC 2.-.-.-
   ceramide-4 (C24) [Golgi] + 1-phosphatidyl-1D-myo-inositol (1-18:0, 2-16:1) [Golgi membrane] → inositol-P-ceramide D (C24) [Golgi] + diglyceride (1-18:0, 2-16:1) [Golgi membrane]
   Genes: I2H6Z1_TETBL and I2H3P8_TETBL

2033. IPC synthase (PI (1-18:1, 2-16:1) ceramide-4 (C24)), EC 2.-.-.-
   ceramide-4 (C24) [Golgi] + 1-phosphatidyl-1D-myo-inositol (1-18:1, 2-16:1) [Golgi membrane] → inositol-P-ceramide D (C24) [Golgi] + diglyceride (1-18:1, 2-16:1) [Golgi membrane]
   Genes: I2H6Z1_TETBL and I2H3P8_TETBL

2034. IPC synthase (PI (1-16:0, 2-18:1) ceramide-4 (C24)), EC 2.-.-.-
   ceramide-4 (C24) [Golgi] + 1-phosphatidyl-1D-myo-inositol (1-16:0, 2-18:1) [Golgi membrane] → inositol-P-ceramide D (C24) [Golgi] + diglyceride (1-16:0, 2-18:1) [Golgi membrane]
   Genes: I2H6Z1_TETBL and I2H3P8_TETBL

2035. IPC synthase (PI (1-16:1, 2-18:1) ceramide-4 (C24)), EC 2.-.-.-
   ceramide-4 (C24) [Golgi] + 1-phosphatidyl-1D-myo-inositol (1-16:1, 2-18:1) [Golgi membrane] → inositol-P-ceramide D (C24) [Golgi] + diglyceride (1-16:1, 2-18:1) [Golgi membrane]
   Genes: I2H6Z1_TETBL and I2H3P8_TETBL

2036. IPC synthase (PI (1-18:0, 2-18:1) ceramide-4 (C24)), EC 2.-.-.-
   ceramide-4 (C24) [Golgi] + 1-phosphatidyl-1D-myo-inositol (1-18:0, 2-18:1) [Golgi membrane] → inositol-P-ceramide D (C24) [Golgi] + diglyceride (1-18:0, 2-18:1) [Golgi membrane]
   Genes: I2H6Z1_TETBL and I2H3P8_TETBL

2037. IPC synthase (PI (1-18:1, 2-18:1) ceramide-4 (C24)), EC 2.-.-.-
   ceramide-4 (C24) [Golgi] + 1-phosphatidyl-1D-myo-inositol (1-18:1, 2-18:1) [Golgi membrane] → inositol-P-ceramide D (C24) [Golgi] + diglyceride (1-18:1, 2-18:1) [Golgi membrane]
   Genes: I2H6Z1_TETBL and I2H3P8_TETBL

2038. ceramide transport
   ceramide-4 (C24) [Golgi] → ceramide-4 (C24) [endoplasmic reticulum]

2039. ceramide-4 (C24) [Golgi] SLIME rxn
   ceramide-4 (C24) [Golgi] → 0.70014 ceramide backbone [Golgi] + 0.284483 C18:0 chain [cytoplasm] + 0.368644 C24:0 chain [cytoplasm]
   Note: NOTES: pseudo-reaction part of the SLIMEr formalism (PR #112); units in mg/gDWh

2040. ceramide-3 (Phytosphingosine:n-C24:0OH) transport
   ceramide-3 (C24) [endoplasmic reticulum] → ceramide-3 (C24) [Golgi]

2041. IPC synthase (PI (1-16:0, 2-16:1) ceramide-3 (C24)), EC 2.-.-.-
   ceramide-3 (C24) [Golgi] + 1-phosphatidyl-1D-myo-inositol (1-16:0, 2-16:1) [Golgi membrane] → inositol-P-ceramide C (C24) [Golgi] + diglyceride (1-16:0, 2-16:1) [Golgi membrane]
   Genes: I2H6Z1_TETBL and I2H3P8_TETBL

2042. inositol-P-ceramide C (C24) [Golgi] SLIME rxn
   inositol-P-ceramide C (C24) [Golgi] → 0.926263 inositol-P-ceramide backbone [Golgi] + 0.284483 C18:0 chain [cytoplasm] + 0.368644 C24:0 chain [cytoplasm]
   Note: NOTES: pseudo-reaction part of the SLIMEr formalism (PR #112); units in mg/gDWh

2043. IPC transport
   inositol-P-ceramide C (C24) [Golgi] → inositol-P-ceramide C (C24) [endoplasmic reticulum]

2044. IPC transport (reversible)
   inositol-P-ceramide C (C24) [endoplasmic reticulum] → inositol-P-ceramide C (C24) [Golgi]

2045. IPC synthase (PI (1-16:1, 2-16:1) ceramide-3 (C24)), EC 2.-.-.-
   ceramide-3 (C24) [Golgi] + 1-phosphatidyl-1D-myo-inositol (1-16:1, 2-16:1) [Golgi membrane] → inositol-P-ceramide C (C24) [Golgi] + diglyceride (1-16:1, 2-16:1) [Golgi membrane]
   Genes: I2H6Z1_TETBL and I2H3P8_TETBL

2046. IPC synthase (PI (1-18:0, 2-16:1) ceramide-3 (C24)), EC 2.-.-.-
   ceramide-3 (C24) [Golgi] + 1-phosphatidyl-1D-myo-inositol (1-18:0, 2-16:1) [Golgi membrane] → inositol-P-ceramide C (C24) [Golgi] + diglyceride (1-18:0, 2-16:1) [Golgi membrane]
   Genes: I2H6Z1_TETBL and I2H3P8_TETBL

2047. IPC synthase (PI (1-18:1, 2-16:1) ceramide-3 (C24)), EC 2.-.-.-
   ceramide-3 (C24) [Golgi] + 1-phosphatidyl-1D-myo-inositol (1-18:1, 2-16:1) [Golgi membrane] → inositol-P-ceramide C (C24) [Golgi] + diglyceride (1-18:1, 2-16:1) [Golgi membrane]
   Genes: I2H6Z1_TETBL and I2H3P8_TETBL

2048. IPC synthase (PI (1-16:0, 2-18:1) ceramide-3 (C24)), EC 2.-.-.-
   ceramide-3 (C24) [Golgi] + 1-phosphatidyl-1D-myo-inositol (1-16:0, 2-18:1) [Golgi membrane] → inositol-P-ceramide C (C24) [Golgi] + diglyceride (1-16:0, 2-18:1) [Golgi membrane]
   Genes: I2H6Z1_TETBL and I2H3P8_TETBL

2049. IPC synthase (PI (1-16:1, 2-18:1) ceramide-3 (C24)), EC 2.-.-.-
   ceramide-3 (C24) [Golgi] + 1-phosphatidyl-1D-myo-inositol (1-16:1, 2-18:1) [Golgi membrane] → inositol-P-ceramide C (C24) [Golgi] + diglyceride (1-16:1, 2-18:1) [Golgi membrane]
   Genes: I2H6Z1_TETBL and I2H3P8_TETBL

2050. IPC synthase (PI (1-18:0, 2-18:1) ceramide-3 (C24)), EC 2.-.-.-
   ceramide-3 (C24) [Golgi] + 1-phosphatidyl-1D-myo-inositol (1-18:0, 2-18:1) [Golgi membrane] → inositol-P-ceramide C (C24) [Golgi] + diglyceride (1-18:0, 2-18:1) [Golgi membrane]
   Genes: I2H6Z1_TETBL and I2H3P8_TETBL

2051. IPC synthase (PI (1-18:1, 2-18:1) ceramide-3 (C24)), EC 2.-.-.-
   ceramide-3 (C24) [Golgi] + 1-phosphatidyl-1D-myo-inositol (1-18:1, 2-18:1) [Golgi membrane] → inositol-P-ceramide C (C24) [Golgi] + diglyceride (1-18:1, 2-18:1) [Golgi membrane]
   Genes: I2H6Z1_TETBL and I2H3P8_TETBL

2052. ceramide-3 (C24) [Golgi] SLIME rxn
   ceramide-3 (C24) [Golgi] → 0.684141 ceramide backbone [Golgi] + 0.284483 C18:0 chain [cytoplasm] + 0.368644 C24:0 chain [cytoplasm]
   Note: NOTES: pseudo-reaction part of the SLIMEr formalism (PR #112); units in mg/gDWh

2053. ceramide-3 (Phytosphingosine:n-C24:0OH) transport (reversible)
   ceramide-3 (C24) [Golgi] → ceramide-3 (C24) [endoplasmic reticulum]

2054. ceramide-3 synthase (26C), EC 1.-.-.-
   ceramide-2 (C26) + H+ + NADPH + oxygen → ceramide-3 (C26) + H2O + NADP(+)  (endoplasmic reticulum)
   Genes: I2H366_TETBL

2055. ceramide-4 synthase (26C), EC 1.-.-.-
   ceramide-3 (C26) + H+ + NADPH + oxygen → ceramide-4 (C26) + H2O + NADP(+)  (endoplasmic reticulum)
   Genes: I2H366_TETBL

2056. ceramide transport (reversible)
   ceramide-4 (C26) [endoplasmic reticulum] → ceramide-4 (C26) [Golgi]

2057. IPC synthase (PI (1-16:0, 2-16:1) ceramide-4 (C26)), EC 2.-.-.-
   ceramide-4 (C26) [Golgi] + 1-phosphatidyl-1D-myo-inositol (1-16:0, 2-16:1) [Golgi membrane] → inositol-P-ceramide D (C26) [Golgi] + diglyceride (1-16:0, 2-16:1) [Golgi membrane]
   Genes: I2H6Z1_TETBL and I2H3P8_TETBL

2058. inositol-P-ceramide D (C26) [Golgi] SLIME rxn
   inositol-P-ceramide D (C26) [Golgi] → 0.970316 inositol-P-ceramide backbone [Golgi] + 0.284483 C18:0 chain [cytoplasm] + 0.396698 C26:0 chain [cytoplasm]
   Note: NOTES: pseudo-reaction part of the SLIMEr formalism (PR #112); units in mg/gDWh

2059. IPC transport
   inositol-P-ceramide D (C26) [Golgi] → inositol-P-ceramide D (C26) [endoplasmic reticulum]

2060. IPC transport (reversible)
   inositol-P-ceramide D (C26) [endoplasmic reticulum] → inositol-P-ceramide D (C26) [Golgi]

2061. IPC synthase (PI (1-16:1, 2-16:1) ceramide-4 (C26)), EC 2.-.-.-
   ceramide-4 (C26) [Golgi] + 1-phosphatidyl-1D-myo-inositol (1-16:1, 2-16:1) [Golgi membrane] → inositol-P-ceramide D (C26) [Golgi] + diglyceride (1-16:1, 2-16:1) [Golgi membrane]
   Genes: I2H6Z1_TETBL and I2H3P8_TETBL

2062. IPC synthase (PI (1-18:0, 2-16:1) ceramide-4 (C26)), EC 2.-.-.-
   ceramide-4 (C26) [Golgi] + 1-phosphatidyl-1D-myo-inositol (1-18:0, 2-16:1) [Golgi membrane] → inositol-P-ceramide D (C26) [Golgi] + diglyceride (1-18:0, 2-16:1) [Golgi membrane]
   Genes: I2H6Z1_TETBL and I2H3P8_TETBL

2063. IPC synthase (PI (1-18:1, 2-16:1) ceramide-4 (C26)), EC 2.-.-.-
   ceramide-4 (C26) [Golgi] + 1-phosphatidyl-1D-myo-inositol (1-18:1, 2-16:1) [Golgi membrane] → inositol-P-ceramide D (C26) [Golgi] + diglyceride (1-18:1, 2-16:1) [Golgi membrane]
   Genes: I2H6Z1_TETBL and I2H3P8_TETBL

2064. IPC synthase (PI (1-16:0, 2-18:1) ceramide-4 (C26)), EC 2.-.-.-
   ceramide-4 (C26) [Golgi] + 1-phosphatidyl-1D-myo-inositol (1-16:0, 2-18:1) [Golgi membrane] → inositol-P-ceramide D (C26) [Golgi] + diglyceride (1-16:0, 2-18:1) [Golgi membrane]
   Genes: I2H6Z1_TETBL and I2H3P8_TETBL

2065. IPC synthase (PI (1-16:1, 2-18:1) ceramide-4 (C26)), EC 2.-.-.-
   ceramide-4 (C26) [Golgi] + 1-phosphatidyl-1D-myo-inositol (1-16:1, 2-18:1) [Golgi membrane] → inositol-P-ceramide D (C26) [Golgi] + diglyceride (1-16:1, 2-18:1) [Golgi membrane]
   Genes: I2H6Z1_TETBL and I2H3P8_TETBL

2066. IPC synthase (PI (1-18:0, 2-18:1) ceramide-4 (C26)), EC 2.-.-.-
   ceramide-4 (C26) [Golgi] + 1-phosphatidyl-1D-myo-inositol (1-18:0, 2-18:1) [Golgi membrane] → inositol-P-ceramide D (C26) [Golgi] + diglyceride (1-18:0, 2-18:1) [Golgi membrane]
   Genes: I2H6Z1_TETBL and I2H3P8_TETBL

2067. IPC synthase (PI (1-18:1, 2-18:1) ceramide-4 (C26)), EC 2.-.-.-
   ceramide-4 (C26) [Golgi] + 1-phosphatidyl-1D-myo-inositol (1-18:1, 2-18:1) [Golgi membrane] → inositol-P-ceramide D (C26) [Golgi] + diglyceride (1-18:1, 2-18:1) [Golgi membrane]
   Genes: I2H6Z1_TETBL and I2H3P8_TETBL

2068. ceramide transport
   ceramide-4 (C26) [Golgi] → ceramide-4 (C26) [endoplasmic reticulum]

2069. ceramide-4 (C26) [Golgi] SLIME rxn
   ceramide-4 (C26) [Golgi] → 0.728194 ceramide backbone [Golgi] + 0.284483 C18:0 chain [cytoplasm] + 0.396698 C26:0 chain [cytoplasm]
   Note: NOTES: pseudo-reaction part of the SLIMEr formalism (PR #112); units in mg/gDWh

2070. ceramide-3 (Phytosphingosine:n-C26:0OH) transport
   ceramide-3 (C26) [endoplasmic reticulum] → ceramide-3 (C26) [Golgi]

2071. IPC synthase (PI (1-16:0, 2-16:1) ceramide-3 (C26)), EC 2.-.-.-
   ceramide-3 (C26) [Golgi] + 1-phosphatidyl-1D-myo-inositol (1-16:0, 2-16:1) [Golgi membrane] → inositol-P-ceramide C (C26) [Golgi] + diglyceride (1-16:0, 2-16:1) [Golgi membrane]
   Genes: I2H6Z1_TETBL and I2H3P8_TETBL

2072. inositol-P-ceramide C (C26) [Golgi] SLIME rxn
   inositol-P-ceramide C (C26) [Golgi] → 0.954317 inositol-P-ceramide backbone [Golgi] + 0.284483 C18:0 chain [cytoplasm] + 0.396698 C26:0 chain [cytoplasm]
   Note: NOTES: pseudo-reaction part of the SLIMEr formalism (PR #112); units in mg/gDWh

2073. IPC transport
   inositol-P-ceramide C (C26) [Golgi] → inositol-P-ceramide C (C26) [endoplasmic reticulum]

2074. IPC transport (reversible)
   inositol-P-ceramide C (C26) [endoplasmic reticulum] → inositol-P-ceramide C (C26) [Golgi]

2075. IPC synthase (PI (1-16:1, 2-16:1) ceramide-3 (C26)), EC 2.-.-.-
   ceramide-3 (C26) [Golgi] + 1-phosphatidyl-1D-myo-inositol (1-16:1, 2-16:1) [Golgi membrane] → inositol-P-ceramide C (C26) [Golgi] + diglyceride (1-16:1, 2-16:1) [Golgi membrane]
   Genes: I2H6Z1_TETBL and I2H3P8_TETBL

2076. IPC synthase (PI (1-18:0, 2-16:1) ceramide-3 (C26)), EC 2.-.-.-
   ceramide-3 (C26) [Golgi] + 1-phosphatidyl-1D-myo-inositol (1-18:0, 2-16:1) [Golgi membrane] → inositol-P-ceramide C (C26) [Golgi] + diglyceride (1-18:0, 2-16:1) [Golgi membrane]
   Genes: I2H6Z1_TETBL and I2H3P8_TETBL

2077. IPC synthase (PI (1-18:1, 2-16:1) ceramide-3 (C26)), EC 2.-.-.-
   ceramide-3 (C26) [Golgi] + 1-phosphatidyl-1D-myo-inositol (1-18:1, 2-16:1) [Golgi membrane] → inositol-P-ceramide C (C26) [Golgi] + diglyceride (1-18:1, 2-16:1) [Golgi membrane]
   Genes: I2H6Z1_TETBL and I2H3P8_TETBL

2078. IPC synthase (PI (1-16:0, 2-18:1) ceramide-3 (C26)), EC 2.-.-.-
   ceramide-3 (C26) [Golgi] + 1-phosphatidyl-1D-myo-inositol (1-16:0, 2-18:1) [Golgi membrane] → inositol-P-ceramide C (C26) [Golgi] + diglyceride (1-16:0, 2-18:1) [Golgi membrane]
   Genes: I2H6Z1_TETBL and I2H3P8_TETBL

2079. IPC synthase (PI (1-16:1, 2-18:1) ceramide-3 (C26)), EC 2.-.-.-
   ceramide-3 (C26) [Golgi] + 1-phosphatidyl-1D-myo-inositol (1-16:1, 2-18:1) [Golgi membrane] → inositol-P-ceramide C (C26) [Golgi] + diglyceride (1-16:1, 2-18:1) [Golgi membrane]
   Genes: I2H6Z1_TETBL and I2H3P8_TETBL

2080. IPC synthase (PI (1-18:0, 2-18:1) ceramide-3 (C26)), EC 2.-.-.-
   ceramide-3 (C26) [Golgi] + 1-phosphatidyl-1D-myo-inositol (1-18:0, 2-18:1) [Golgi membrane] → inositol-P-ceramide C (C26) [Golgi] + diglyceride (1-18:0, 2-18:1) [Golgi membrane]
   Genes: I2H6Z1_TETBL and I2H3P8_TETBL

2081. IPC synthase (PI (1-18:1, 2-18:1) ceramide-3 (C26)), EC 2.-.-.-
   ceramide-3 (C26) [Golgi] + 1-phosphatidyl-1D-myo-inositol (1-18:1, 2-18:1) [Golgi membrane] → inositol-P-ceramide C (C26) [Golgi] + diglyceride (1-18:1, 2-18:1) [Golgi membrane]
   Genes: I2H6Z1_TETBL and I2H3P8_TETBL

2082. ceramide-3 (C26) [Golgi] SLIME rxn
   ceramide-3 (C26) [Golgi] → 0.712194 ceramide backbone [Golgi] + 0.284483 C18:0 chain [cytoplasm] + 0.396698 C26:0 chain [cytoplasm]
   Note: NOTES: pseudo-reaction part of the SLIMEr formalism (PR #112); units in mg/gDWh

2083. ceramide-3 (Phytosphingosine:n-C26:0OH) transport (reversible)
   ceramide-3 (C26) [Golgi] → ceramide-3 (C26) [endoplasmic reticulum]

2084. D-arabinono-1,4-lactone oxidase, EC 1.1.3.37
   D-arabinono-1,4-lactone + oxygen → dehydro-D-arabinono-1,4-lactone + hydrogen peroxide  (cytoplasm)
   Genes: I2GYD6_TETBL

2085. D-arabinono-1,4-lactone oxidase (reversible), EC 1.1.3.37
   dehydro-D-arabinono-1,4-lactone + hydrogen peroxide → D-arabinono-1,4-lactone + oxygen  (cytoplasm)
   Genes: I2GYD6_TETBL

2086. deoxyhypusine synthase, cytosolic/mitochondrial, EC 2.5.1.46
   H2O [cytoplasm] + spermidine [cytoplasm] + ubiquinone-6 [mitochondrion] → 4-aminobutanal [cytoplasm] + trimethylenediamine [cytoplasm] + ubiquinol-6 [mitochondrion]
   Genes: I2H1A4_TETBL

2087. 4-aminobutanal transport
   4-aminobutanal [cytoplasm] → 4-aminobutanal [mitochondrion]

2088. 4-aminobutanal transport (reversible)
   4-aminobutanal [mitochondrion] → 4-aminobutanal [cytoplasm]

2089. 4-aminobutanal:NAD+ 1-oxidoreductase; 4-aminobutyraldehyde:NAD+ oxidoreductase, EC 1.2.1.3
   4-aminobutanal + H2O + NAD → gamma-aminobutyrate + 2 H+ + NADH  (cytoplasm)
   Genes: I2H8M2_TETBL
   Note: NOTES: added after new annotation (PR #142)

2090. geranylgeranyltranstransferase
   geranylgeranyl diphosphate + isopentenyl diphosphate → diphosphate + pentaprenyl diphosphate  (cytoplasm)

2091. pentaprenyl diphosphate transport
   pentaprenyl diphosphate [cytoplasm] → pentaprenyl diphosphate [mitochondrion]

2092. pentaprenyl diphosphate transport (reversible)
   pentaprenyl diphosphate [mitochondrion] → pentaprenyl diphosphate [cytoplasm]

2093. glutathione peroxidase, mitochondria
   2 glutathione + hydrogen peroxide → glutathione disulfide + 2 H2O  (mitochondrion)
   Genes: I2H8C9_TETBL

2094. glutathione peroxidase, mitochondria (reversible)
   glutathione disulfide + 2 H2O → 2 glutathione + hydrogen peroxide  (mitochondrion)
   Genes: I2H8C9_TETBL

2095. L-asparaginase, EC 3.5.1.1
   H2O + L-asparagine → ammonium + L-aspartate  (extracellular)
   Genes: I2GVG3_TETBL

2096. spontaneous cis-aconitate(3-) to trans-aconitate
   cis-aconitate → trans-aconitate  (mitochondrion)

2097. spontaneous cis-aconitate(3-) to trans-aconitate (reversible)
   trans-aconitate → cis-aconitate  (mitochondrion)

2098. spontaneous cis-aconitate(3-) to trans-aconitate
   cis-aconitate → trans-aconitate  (cytoplasm)

2099. spontaneous cis-aconitate(3-) to trans-aconitate (reversible)
   trans-aconitate → cis-aconitate  (cytoplasm)

2100. xanthine phosphoribosyltransferase, EC 2.4.2.-
   9H-xanthine + PRPP → diphosphate + xanthosine-5-phosphate  (cytoplasm)
   Genes: I2H584_TETBL

2101. 3-hydroxyacyl-thioester dehydratase (trans-but-2-enoyl-ACP), EC 4.2.1.-
   3-hydroxybutanoyl-ACP → H2O + trans-but-2-enoyl-ACP  (mitochondrion)
   Genes: I2H1A3_TETBL

2102. 3-hydroxyacyl-thioester dehydratase (trans-but-2-enoyl-ACP) (reversible), EC 4.2.1.-
   H2O + trans-but-2-enoyl-ACP → 3-hydroxybutanoyl-ACP  (mitochondrion)
   Genes: I2H1A3_TETBL

2103. 3-hydroxyacyl-thioester dehydratase (trans-hex-2-enoyl-ACP), EC 4.2.1.-
   3-hydroxyhexanoyl-ACP → H2O + trans-hex-2-enoyl-ACP  (mitochondrion)
   Genes: I2H1A3_TETBL

2104. 3-hydroxyacyl-thioester dehydratase (trans-hex-2-enoyl-ACP) (reversible), EC 4.2.1.-
   H2O + trans-hex-2-enoyl-ACP → 3-hydroxyhexanoyl-ACP  (mitochondrion)
   Genes: I2H1A3_TETBL

2105. 3-hydroxyacyl-thioester dehydratase (trans-oct-2-enoyl-ACP), EC 4.2.1.-
   3-hydroxyoctanoyl-ACP → H2O + trans-oct-2-enoyl-ACP  (mitochondrion)
   Genes: I2H1A3_TETBL

2106. 3-hydroxyacyl-thioester dehydratase (trans-oct-2-enoyl-ACP) (reversible), EC 4.2.1.-
   H2O + trans-oct-2-enoyl-ACP → 3-hydroxyoctanoyl-ACP  (mitochondrion)
   Genes: I2H1A3_TETBL

2107. fatty-acid--CoA ligase (behenate), ER membrane
   CoA + ATP + behenate → docosanoyl-CoA + AMP + diphosphate  (endoplasmic reticulum membrane)
   Genes: I2H783_TETBL

2108. fatty-acid--CoA ligase (behenate), ER membrane (reversible)
   docosanoyl-CoA + AMP + diphosphate → CoA + ATP + behenate  (endoplasmic reticulum membrane)
   Genes: I2H783_TETBL

2109. docosanoyl-CoA transport, cytoplasm-ER membrane (reversible)
   docosanoyl-CoA [endoplasmic reticulum membrane] → docosanoyl-CoA [cytoplasm]

2110. docosanoyl-CoA transport, cytoplasm-ER membrane
   docosanoyl-CoA [cytoplasm] → docosanoyl-CoA [endoplasmic reticulum membrane]

2111. docosanoyl-CoA transport, lipid particle-cytoplasm (reversible)
   docosanoyl-CoA [cytoplasm] → docosanoyl-CoA [lipid particle]

2112. docosanoyl-CoA transport, lipid particle-cytoplasm
   docosanoyl-CoA [lipid particle] → docosanoyl-CoA [cytoplasm]

2113. docosanoyl-CoA transport, cell envelope-cytoplasm (reversible)
   docosanoyl-CoA [cytoplasm] → docosanoyl-CoA [cell envelope]

2114. docosanoyl-CoA transport, cell envelope-cytoplasm
   docosanoyl-CoA [cell envelope] → docosanoyl-CoA [cytoplasm]

2115. fatty-acid--CoA ligase (behenate), lipid particle (reversible)
   diphosphate + AMP + docosanoyl-CoA → CoA + ATP + behenate  (lipid particle)
   Genes: I2H783_TETBL

2116. fatty-acid--CoA ligase (behenate), lipid particle
   CoA + ATP + behenate → diphosphate + AMP + docosanoyl-CoA  (lipid particle)
   Genes: I2H783_TETBL

2117. fatty-acid--CoA ligase (lignoceric acid), ER membrane
   CoA + ATP + lignoceric acid → tetracosanoyl-CoA + AMP + diphosphate  (endoplasmic reticulum membrane)
   Genes: I2H783_TETBL

2118. fatty-acid--CoA ligase (lignoceric acid), ER membrane (reversible)
   tetracosanoyl-CoA + AMP + diphosphate → CoA + ATP + lignoceric acid  (endoplasmic reticulum membrane)
   Genes: I2H783_TETBL

2119. lignoceric acid transport, ER membrane-lipid particle
   lignoceric acid [endoplasmic reticulum membrane] → lignoceric acid [lipid particle]

2120. fatty-acid--CoA ligase (lignoceric acid), lipid particle
   CoA + ATP + lignoceric acid → diphosphate + AMP + tetracosanoyl-CoA  (lipid particle)
   Genes: I2H783_TETBL

2121. tetracosanoyl-CoA transport, lipid particle-cytoplasm
   tetracosanoyl-CoA [lipid particle] → tetracosanoyl-CoA [cytoplasm]

2122. tetracosanoyl-CoA transport
   tetracosanoyl-CoA [cytoplasm] → tetracosanoyl-CoA [endoplasmic reticulum]

2123. tetracosanoyl-CoA transport (reversible)
   tetracosanoyl-CoA [endoplasmic reticulum] → tetracosanoyl-CoA [cytoplasm]

2124. tetracosanoyl-CoA transport, cytoplasm-ER membrane
   tetracosanoyl-CoA [cytoplasm] → tetracosanoyl-CoA [endoplasmic reticulum membrane]

2125. tetracosanoyl-CoA transport, cytoplasm-ER membrane (reversible)
   tetracosanoyl-CoA [endoplasmic reticulum membrane] → tetracosanoyl-CoA [cytoplasm]

2126. tetracosanoyl-CoA transport, lipid particle-cytoplasm (reversible)
   tetracosanoyl-CoA [cytoplasm] → tetracosanoyl-CoA [lipid particle]

2127. fatty-acid--CoA ligase (lignoceric acid), lipid particle (reversible)
   diphosphate + AMP + tetracosanoyl-CoA → CoA + ATP + lignoceric acid  (lipid particle)
   Genes: I2H783_TETBL

2128. lignoceric acid transport, ER membrane-lipid particle (reversible)
   lignoceric acid [lipid particle] → lignoceric acid [endoplasmic reticulum membrane]

2129. lignoceric acid transport, ER membrane-ER
   lignoceric acid [endoplasmic reticulum membrane] → lignoceric acid [endoplasmic reticulum]

2130. lignoceric acid transport, ER membrane-ER (reversible)
   lignoceric acid [endoplasmic reticulum] → lignoceric acid [endoplasmic reticulum membrane]

2131. lignoceric acid transport, cell envelope-ER membrane (reversible)
   lignoceric acid [endoplasmic reticulum membrane] → lignoceric acid [cell envelope]

2132. lignoceric acid transport, cell envelope-ER membrane
   lignoceric acid [cell envelope] → lignoceric acid [endoplasmic reticulum membrane]